Organism: Candidatus Termititenax persephonae. Proteins placed by automatic annotation (unreviewed entries).

Sub-pathway: XMP from IMP
Step 1 of 1: IMP dehydrogenase (EC 1.1.1.205). Genes: guaB (NO2_1243, A0A388TII3)
  IMP + NAD(+) + H2O = XMP + NADH + H(+) [RHEA:11708]

Pathway: XMP biosynthesis via de novo pathway (purine metabolism) in Candidatus Termititenax persephonae.
